MapMan bin: Cellular respiration > oxidative phosphorylation > ATP synthase complex > membrane MF0 subcomplex > subunit A6L
Species: Hordeum vulgare
Database: MapMan bin assignment (PLAZA 5.0)
Identifier: 2.4.6.1.6
Parent bin: Cellular respiration > oxidative phosphorylation > ATP synthase complex > membrane MF0 subcomplex

Genes assigned to this bin (2):
- Horvu_MOREX_4H01G326400
- Horvu_MOREX_Un01G030600
